Organism: Calidifontibacter indicus. Proteins placed by automatic annotation (unreviewed entries).

Other members. Genes: DFJ65_1379 (A0A3D9UPL1)

Pathway: UDP-alpha-D-xylose biosynthesis (nucleotide-sugar biosynthesis) in Calidifontibacter indicus.
